DUMP biosynthesis in Puccinia striiformis

Class: Pyrimidine metabolism. Proteins placed by automatic annotation (unreviewed entries).

Sub-pathway: dUMP from dCTP (dUTP route)
Step 2 of 2: dUTP diphosphatase (EC 3.6.1.23). Genes: PSTT_08530 (A0A2S4VC44)
  dUTP + H2O = dUMP + diphosphate + H(+) [RHEA:10248]
